# Tyrosine metabolism - Chelatococcus sp. CO-6
KEGG pathway chel00350
Organism: Chelatococcus sp. CO-6 (Prokaryotes > Bacteria > Alphaproteobacteria > Chelatococcus)
Derived from the reference map by orthology, which does not show that the pathway is active here.
Class: Metabolism > Amino acid metabolism

[Tyrosine degradation, tyrosine => homogentisate (module M00044, partly present)]
1. L-Tyrosine <=> 3-(4-Hydroxyphenyl)pyruvate. L-Tyrosine + 2-Oxoglutarate <=> 3-(4-Hydroxyphenyl)pyruvate + L-Glutamate (R00734, EC 2.6.1.1, 2.6.1.9). Catalysed by aspartate aminotransferase: AL346_02275; histidinol-phosphate aminotransferase: AL346_09765.
2. 3-(4-Hydroxyphenyl)pyruvate => Homogentisate. 3-(4-Hydroxyphenyl)pyruvate + Oxygen <=> Homogentisate + CO2 (R02521, EC 1.13.11.27). Catalysed by 4-hydroxyphenylpyruvate dioxygenase: AL346_03870.
3. Homogentisate => 4-Maleylacetoacetate. Homogentisate + Oxygen <=> 4-Maleylacetoacetate (R02519, EC 1.13.11.5). Catalysed by homogentisate 1,2-dioxygenase: AL346_18215, AL346_23590.
4. 4-Maleylacetoacetate <=> 4-Fumarylacetoacetate (R03181, EC 5.2.1.2). Catalysed by maleylacetoacetate isomerase: AL346_18185, AL346_23585.
5. 4-Fumarylacetoacetate => Acetoacetate + Fumarate. Acetoacetate + Fumarate <=> 4-Fumarylacetoacetate + H2O (R01364, EC 3.7.1.2). Catalysed by fumarylacetoacetase: AL346_18180; fumarylacetoacetate (FAA) hydrolase: AL346_14505.

[Further reactions]
  3-Fumarylpyruvate => Pyruvate + Fumarate. 3-Fumarylpyruvate + H2O <=> Fumarate + Pyruvate (R01085, EC 3.7.1.20). Catalysed by fumarylpyruvate hydrolase: AL346_02735.
  4-Hydroxyphenylacetate => 3,4-Dihydroxyphenylacetate. 4-Hydroxyphenylacetate + Oxygen + NADH + H+ <=> 3,4-Dihydroxyphenylacetate + NAD+ + H2O (R02698, EC 1.14.14.9). Catalysed by 4-hydroxyphenylacetate 3-monooxygenase: AL346_04825.
  2-Hydroxyhepta-2,4-dienedioate => 2,4-Dihydroxyhept-2-enedioate. 2-Hydroxyhepta-2,4-dienedioate + H2O <=> 2,4-Dihydroxyhept-2-enedioate (R06897, EC 4.2.1.-). Catalysed by 2-oxo-hept-3-ene-1,7-dioate hydratase: AL346_10045.
  2,4-Dihydroxyhept-2-enedioate => Succinate semialdehyde. Succinate semialdehyde + Pyruvate <=> 2,4-Dihydroxyhept-2-enedioate (R01647, EC 4.1.2.52). Catalysed by 4-hydroxy-2-oxoheptanedioate aldolase: AL346_12165.
  Succinate semialdehyde => Succinate. Succinate semialdehyde + NAD+ + H2O <=> Succinate + NADH + H+ (R00713, EC 1.2.1.16). Catalysed by succinate-semialdehyde dehydrogenase / glutarate-semialdehyde dehydrogenase: gabD (AL346_11170), gabD (AL346_22765), gabD (AL346_23075).
  Succinate semialdehyde => Succinate. Succinate semialdehyde + NADP+ + H2O <=> Succinate + NADPH + H+ (R00714, EC 1.2.1.16, 1.2.1.79). Catalysed by succinate-semialdehyde dehydrogenase / glutarate-semialdehyde dehydrogenase: gabD.
  2-Oxohept-3-enedioate => 2,4-Dihydroxyhept-2-enedioate. 2-Oxohept-3-enedioate + H2O <=> 2,4-Dihydroxyhept-2-enedioate (R04132, EC 4.2.1.-). Catalysed by 2-oxo-hept-3-ene-1,7-dioate hydratase: AL346_10045.
  3-Hydroxyphenylacetate => 3,4-Dihydroxyphenylacetate. 3-Hydroxyphenylacetate + Oxygen + NADH + H+ <=> 3,4-Dihydroxyphenylacetate + NAD+ + H2O (R03299, EC 1.14.14.9). Catalysed by 4-hydroxyphenylacetate 3-monooxygenase: AL346_04825.
  3,4-Dihydroxyphenylethyleneglycol <=> 3,4-Dihydroxymandelaldehyde. 3,4-Dihydroxyphenylethyleneglycol + NAD+ <=> 3,4-Dihydroxymandelaldehyde + NADH + H+ (R04880, EC 1.1.1.1). Catalysed by S-(hydroxymethyl)glutathione dehydrogenase / alcohol dehydrogenase: AL346_23785; alcohol dehydrogenase, propanol-preferring: AL346_17220.
